Monobactam biosynthesis - Pseudoduganella umbonata
KEGG pathway mum00261
Organism: Pseudoduganella umbonata (Prokaryotes > Bacteria > Betaproteobacteria > Pseudoduganella)
Derived from the reference map by orthology, which does not show that the pathway is active here.
Class: Metabolism > Biosynthesis of other secondary metabolites

Monobactams are beta-lactam antibiotics containing a monocyclic beta-lactam nucleus, which is structurally different from penicillin and cephalosporin core structures with another fused ring. This diagram shows biosynthesis of nocardicin A, a naturally occurring monobactam, via the pentapeptide formed by condensation of L-4-hydroxyphenylglycine (L-pHPG), L-arginine and L-serine. Other naturally occurring monobactams are also shown but the biosynthetic pathway is not yet fully characterized. Sulfazecin and other 3-aminomonobactamic acid derivatives are derived from serine or threonine, and tabtoxinine-beta-lactam is a phytotoxin. Aztreonam, a synthetic monobactam originally isolated as SQ 26,180 from Chromobacterium violaceum, is the first clinically used monobactam.

Reactions:
  L-Aspartate => 4-Phospho-L-aspartate. ATP + L-Aspartate <=> ADP + 4-Phospho-L-aspartate (R00480, EC 2.7.2.4). Catalysed by aspartate kinase: FCL38_00345.
  Sulfate => Adenylyl sulfate. ATP + Sulfate <=> Diphosphate + Adenylyl sulfate (R00529, EC 2.7.7.4). Catalysed by sulfate adenylyltransferase subunit 1: FCL38_28500; sulfate adenylyltransferase subunit 2: cysD (FCL38_28505).
  Pyruvate + L-Aspartate 4-semialdehyde => (2S,4S)-4-Hydroxy-2,3,4,5-tetrahydrodipicolinate. L-Aspartate 4-semialdehyde + Pyruvate <=> (2S,4S)-4-Hydroxy-2,3,4,5-tetrahydrodipicolinate + H2O (R10147, EC 4.3.3.7). Catalysed by 4-hydroxy-tetrahydrodipicolinate synthase: FCL38_13540.
  (2S,4S)-4-Hydroxy-2,3,4,5-tetrahydrodipicolinate => 2,3,4,5-Tetrahydrodipicolinate. 2,3,4,5-Tetrahydrodipicolinate + NAD+ + H2O <=> (2S,4S)-4-Hydroxy-2,3,4,5-tetrahydrodipicolinate + NADH + H+ (R04198, EC 1.17.1.8). Catalysed by 4-hydroxy-tetrahydrodipicolinate reductase: dapB (FCL38_18090).
  (2S,4S)-4-Hydroxy-2,3,4,5-tetrahydrodipicolinate => 2,3,4,5-Tetrahydrodipicolinate. 2,3,4,5-Tetrahydrodipicolinate + NADP+ + H2O <=> (2S,4S)-4-Hydroxy-2,3,4,5-tetrahydrodipicolinate + NADPH + H+ (R04199, EC 1.17.1.8). Catalysed by 4-hydroxy-tetrahydrodipicolinate reductase: dapB.

Other genes on the map:
  asd (FCL38_13315): aspartate-semialdehyde dehydrogenase [K00133; EC 1.2.1.11]
